UMP biosynthesis via de novo pathway in Gandjariella thermophila

Class: Pyrimidine metabolism. Proteins placed by automatic annotation (unreviewed entries).

Sub-pathway: (S)-dihydroorotate from bicarbonate
Step 1 of 3: carbamoyl-phosphate synthase (glutamine-hydrolyzing) (EC 6.3.5.5); glutaminase (EC 3.5.1.2). Genes: carA (GTS_05050, A0A4D4J1C9)
  hydrogencarbonate + L-glutamine + 2 ATP + H2O = carbamoyl phosphate + L-glutamate + 2 ADP + phosphate + 2 H(+) [RHEA:18633]
  L-glutamine + H2O = L-glutamate + NH4(+) [RHEA:15889]
Step 1 of 3: carbamoyl-phosphate synthase (glutamine-hydrolyzing) (EC 6.3.5.5); carbamoyl-phosphate synthase (ammonia) (EC 6.3.4.16). Genes: carB (GTS_05060, A0A4D4J4J7)
  hydrogencarbonate + L-glutamine + 2 ATP + H2O = carbamoyl phosphate + L-glutamate + 2 ADP + phosphate + 2 H(+) [RHEA:18633]
  hydrogencarbonate + NH4(+) + 2 ATP = carbamoyl phosphate + 2 ADP + phosphate + 2 H(+) [RHEA:18029]
Step 2 of 3: aspartate carbamoyltransferase (EC 2.1.3.2). Genes: pyrB (GTS_05020, A0A4D4J2N3)
  carbamoyl phosphate + L-aspartate = N-carbamoyl-L-aspartate + phosphate + H(+) [RHEA:20013]
Step 3 of 3: dihydroorotase (EC 3.5.2.3). Genes: pyrC (GTS_05030, A0A4D4J152)
  (S)-dihydroorotate + H2O = N-carbamoyl-L-aspartate + H(+) [RHEA:24296]

Sub-pathway: orotate from (S)-dihydroorotate (quinone route)
Step 1 of 1: dihydroorotate dehydrogenase (quinone) (EC 1.3.5.2). Genes: pyrD (GTS_44710, A0A4D4JDX0)
  (S)-dihydroorotate + a quinone = orotate + a quinol [RHEA:30187]

Sub-pathway: UMP from orotate
Step 1 of 2: orotate phosphoribosyltransferase (EC 2.4.2.10). Genes: pyrE (GTS_48810, A0A4D4JF15)
  orotidine 5'-phosphate + diphosphate = orotate + 5-phospho-alpha-D-ribose 1-diphosphate [RHEA:10380]
Step 2 of 2: orotidine-5'-phosphate decarboxylase (EC 4.1.1.23). Genes: pyrF (GTS_05070, A0A4D4J0I9)
  orotidine 5'-phosphate + H(+) = UMP + CO2 [RHEA:11596]
